Protein biosynthesis > ribosome biogenesis > small ribosomal subunit (SSU) > SSU proteome > component RPS14
Aquilegia oxysepala, MapMan bin assignment (PLAZA 5.0)

Identifier: 17.1.3.1.15
Parent bin: Protein biosynthesis > ribosome biogenesis > small ribosomal subunit (SSU) > SSU proteome

Genes assigned to this bin (3):
- Aqoxy2G01083
- Aqoxy3G01664
- Aqoxy4G02745
